Toluene degradation - Streptomyces cadmiisoli
KEGG pathway scad00623
Organism: Streptomyces cadmiisoli (Prokaryotes > Bacteria > Actinomycetota > Streptomyces)
Genes are placed on KEGG's reference pathway by orthology. The organism may not use every step.
Class: Metabolism > Xenobiotics biodegradation and metabolism

Reactions
- Benzylsuccinate => Benzylsuccinyl-CoA. Benzylsuccinate + Succinyl-CoA <=> Benzylsuccinyl-CoA + Succinate (R05588, EC 2.8.3.15). Catalysed by benzylsuccinate CoA-transferase BbsE subunit: DN051_35615; benzylsuccinate CoA-transferase BbsF subunit: DN051_35620.
- E-Phenylitaconyl-CoA => (2S)-[(R)-Hydroxy(phenyl)methyl]succinyl-CoA. E-Phenylitaconyl-CoA + H2O <=> (2S)-[(R)-Hydroxy(phenyl)methyl]succinyl-CoA (R05599, EC 4.2.1.180). Catalysed by (E)-benzylidenesuccinyl-CoA hydratase: DN051_35625.
- 3-Chloro-2-methyldienelactone => 3-Chloro-2-methylmaleylacetate. 3-Chloro-2-methyldienelactone + H2O <=> 3-Chloro-2-methylmaleylacetate (R09220, EC 3.1.1.45). Catalysed by carboxymethylenebutenolidase: DN051_02330, DN051_34915.
- 2-Chloro-5-methyl-cis-dienelactone => 2-Chloro-5-methylmaleylacetate. 2-Chloro-5-methyl-cis-dienelactone + H2O <=> 2-Chloro-5-methylmaleylacetate (R09222, EC 3.1.1.45). Catalysed by carboxymethylenebutenolidase: DN051_02330, DN051_34915.
- 2-Chloro-5-methylmaleylacetate => 5-Methylmaleylacetate. 2-Chloro-5-methylmaleylacetate + NADH + H+ <=> 5-Methylmaleylacetate + NAD+ + Hydrochloric acid (R09223, EC 1.3.1.32). Catalysed by maleylacetate reductase: DN051_35320, DN051_43515.
- 5-Methylmaleylacetate => 2-Methyl-3-oxoadipate. 5-Methylmaleylacetate + NADH + H+ <=> 2-Methyl-3-oxoadipate + NAD+ (R09224, EC 1.3.1.32). Catalysed by maleylacetate reductase: DN051_35320, DN051_43515.
